Organism: Schrenkiella parvula
Source: MapMan bin assignment (PLAZA 5.0)

Genes assigned to this bin (2):
- Sp5g28060
- Sp6g37860

MapMan bin: Chromatin organisation > DNA methylation > RNA-directed DNA methylation (RdDM) pathway > downstream SUVH-DNAJ methylation reader complex > methylated DNA binding component SUVH1/3
Identifier: 12.5.1.16.1
Parent bin: Chromatin organisation > DNA methylation > RNA-directed DNA methylation (RdDM) pathway > downstream SUVH-DNAJ methylation reader complex
